EMBL GEMs Nocardia asteroides NBRC 15531: Histidine metabolism
Organism: Nocardia asteroides NBRC 15531
15 reactions and 17 genes.
The model file names no subsystems; reactions are grouped by the subsystem or pathway that their identifiers have in BiGG, VMH, KEGG or MetaCyc, so a group may be only a fragment of its pathway.

reaction | equation | compartment | EC | gene rule | PMID
ALLTAHr: Allantoate amidinohydrolase  reversible | Allantoate + H2O <-> (-)-Ureidoglycolate + Urea | cytosol | 3.5.3.4 | alc | -
PRPPS: Phosphoribosylpyrophosphate synthetase | ATP + Alpha-D-Ribose 5-phosphate <-> AMP + H+ + 5-Phospho-alpha-D-ribose 1-diphosphate | cytosol | 2.7.6.1 | WP_019049162.1 | -
ATPPRT: ATP phosphoribosyltransferase | ATP + 5-Phospho-alpha-D-ribose 1-diphosphate -> Diphosphate + 1-(5-Phosphoribosyl)-ATP | cytosol | 2.4.2.17 | hisG | -
PRATPP: Phosphoribosyl-ATP pyrophosphatase | H2O + 1-(5-Phosphoribosyl)-ATP -> H+ + Diphosphate + 1-(5-Phosphoribosyl)-AMP | cytosol | 3.6.1.31 | EL493_RS22125 | -
PRAMPC: Phosphoribosyl-AMP cyclohydrolase | H2O + 1-(5-Phosphoribosyl)-AMP -> 1-(5-Phosphoribosyl)-5-[(5-phosphoribosylamino)methylideneamino]imidazole-4-carboxamide | cytosol | 3.5.4.19 | hisI | -
PRMICI: 1-(5-phosphoribosyl)-5-[(5-phosphoribosylamino)methylideneamino)imidazole-4-carboxamide isomerase | 1-(5-Phosphoribosyl)-5-[(5-phosphoribosylamino)methylideneamino]imidazole-4-carboxamide <-> 5-[(5-phospho-1-deoxyribulos-1-ylamino)methylideneamino]-1-(5-phosphoribosyl)imidazole-4-carboxamide | cytosol | 5.3.1.16 | priA | -
IG3PS: Imidazole-glycerol-3-phosphate synthase | L-Glutamine + 5-[(5-phospho-1-deoxyribulos-1-ylamino)methylideneamino]-1-(5-phosphoribosyl)imidazole-4-carboxamide -> 5-Amino-1-(5-Phospho-D-ribosyl)imidazole-4-carboxamide + D-erythro-1-(Imidazol-4-yl)glycerol 3-phosphate + L-Glutamate + H+ | cytosol | 4.1.3.- | hisF | -
IGPDH: Imidazoleglycerol-phosphate dehydratase | D-erythro-1-(Imidazol-4-yl)glycerol 3-phosphate -> H2O + 3-(Imidazol-4-yl)-2-oxopropyl phosphate | cytosol | 4.2.1.19 | hisB | -
HSTPT: Histidinol-phosphate transaminase | L-Glutamate + 3-(Imidazol-4-yl)-2-oxopropyl phosphate -> 2-Oxoglutarate + L-Histidinol phosphate | cytosol | 2.6.1.9 | hisC or EL493_RS14440 or WP_030202683.1 | -
HISTP: Histidinol-phosphatase | H2O + L-Histidinol phosphate -> L-Histidinol + Phosphate | cytosol | 3.1.3.15 | hisN | -
HISTD: Histidinol dehydrogenase | H2O + L-Histidinol + 2 Nicotinamide adenine dinucleotide -> 3 H+ + L-Histidine + 2 Nicotinamide adenine dinucleotide - reduced | cytosol | 1.1.1.23 | hisD | -
HISDr: Histidase r | L-Histidine -> Ammonium + Urocanate | cytosol | 4.3.1.3 | hutH | -
URCN: Urocanase | H2O + Urocanate -> 4-Imidazolone-5-propanoate | cytosol | 4.2.1.49 | hutU | -
IZPN: Imidazolonepropionase | H2O + 4-Imidazolone-5-propanoate -> H+ + N-Formimidoyl-L-glutamate | cytosol | 3.5.2.7 | hutI | -
FGLU: Formimidoylglutamase | H+ + H2O + N-Formimidoyl-L-glutamate -> L-Glutamate + Formamide | cytosol | 3.5.3.8 | hutG | -